Hypertrophic cardiomyopathy - Arvicanthis niloticus (African grass rat)
KEGG pathway anu05410
Organism: Arvicanthis niloticus (African grass rat) (Eukaryotes > Animals > Mammals > Rodents)
Derived from the reference map by orthology, which does not show that the pathway is active here.
Class: Human Diseases > Cardiovascular disease

Hypertrophic cardiomyopathy (HCM) is a primary myocardial disorder with an autosomal dominant pattern of inheritance that is characterized by hypertrophy of the left ventricles with histological features of myocyte hypertrophy, myfibrillar disarray, and interstitial fibrosis. HCM is one of the most common inherited cardiac disorders, with a prevalence in young adults of 1 in 500. Hundreds of mutations in the genes that encode protein constituents of the sarcomere have been identified in HCM. These mutations increase the Ca2+ sensitivity of cardiac myofilaments. Increased myofilament Ca2+ sensitivity is expected to increase the ATP utilization by actomyosin at submaximal Ca2+ concentrations, which might cause an imbalance in energy supply and demand in the heart under severe stress. The inefficient use of ATP suggests that an inability to maintain normal ATP levels could be the central abnormality. This theory might be supported by the discovery of the role of a mutant PRKAG2 gene in HCM, which in active form acts as a central sensing mechanism protecting cells from depletion of ATP supplies. The increase in the myfilament Ca2+ sensitivity well account for the diastolic dysfunction of model animals as well as human patients of HCM. It has been widely proposed that left ventricular hypertrophy is not a primary manifestation but develops as compensatory response to sarcomere dysfunction.

Interactions and regulation (reference wiring, genes placed by orthology)
  Lama1/Lama2 binds Dag1.
  Dag1 binds Dag1.
  Itgb1 group (Itgb1, Itgb3, Itgb4, Itgb5, Itgb6, Itgb7, Itgb8) binds Actb/Actg1.
  Sspn binds the complex of Sgcd + Sgcg/Sgcz + Sgcb + Sgca/Sgce.
  Dtna binds the complex of Snta1/Sntb1/Sntb2 + Nos1.
  Cav3 binds Nos1.
  Tnnc1 binds Tnni3 and Tnnt2.
  Tnnt2 binds Tnni3 and Tpm1 group (Tpm1, Tpm2, Tpm3, Tpm4).
  Tnni3 binds Actc1.
  Actc1 binds Tpm1 group and Myh7/117705073 [MYH6_7].
  Myh7/117705073 [MYH6_7] binds Myl3 and Myl2.
  Mybpc3 binds Myh7/117705073 [MYH6_7].

Genes
  117710946: angiotensin-converting enzyme-like protein Ace3 [K01283; EC 3.4.15.1]
  117711678: angiotensin-converting enzyme [K01283; EC 3.4.15.1]
  Tnf (117724681): tumor necrosis factor isoform X1 [K03156]
  Cacna1c (117715086): voltage-dependent L-type calcium channel subunit alpha-1C [K04850]
  Cacna1d (117705045): voltage-dependent L-type calcium channel subunit alpha-1D isoform X1 [K04851]
  Cacna1f (117695376): voltage-dependent L-type calcium channel subunit alpha-1F isoform X1 [K04853]
  Cacna1s (117716104): voltage-dependent L-type calcium channel subunit alpha-1S isoform X1 [K04857]
  Cacna2d1 (117720397): voltage-dependent calcium channel subunit alpha-2/delta-1 isoform X1 [K04858]
  Cacna2d2 (117693330): voltage-dependent calcium channel subunit alpha-2/delta-2 isoform X1 [K04859]
  Cacna2d3 (117706223): voltage-dependent calcium channel subunit alpha-2/delta-3 isoform X1 [K04860]
  Cacna2d4 (117715240): voltage-dependent calcium channel subunit alpha-2/delta-4 isoform X1 [K04861]
  Cacnb1 (117710687): voltage-dependent L-type calcium channel subunit beta-1 isoform X1 [K04862]
  Cacnb2 (117713497): voltage-dependent L-type calcium channel subunit beta-2 isoform X1 [K04863]
  Cacnb3 (117718775): voltage-dependent L-type calcium channel subunit beta-3 isoform X1 [K04864]
  Cacnb4 (117703087): voltage-dependent L-type calcium channel subunit beta-4 isoform X1 [K04865]
  Cacng1 (117711440): voltage-dependent calcium channel gamma-1 subunit [K04866]
  Cacng2 (117719323): voltage-dependent calcium channel gamma-2 subunit isoform X1 [K04867]
  Cacng3 (117712063): voltage-dependent calcium channel gamma-3 subunit [K04868]
  Cacng4 (117711917): voltage-dependent calcium channel gamma-4 subunit [K04869]
  Cacng5 (117711948): voltage-dependent calcium channel gamma-5 subunit [K04870]
  Cacng6 (117701074): voltage-dependent calcium channel gamma-6 subunit [K04871]
  Cacng7 (117700666): voltage-dependent calcium channel gamma-7 subunit [K04872]
  Cacng7 (143440903): voltage-dependent calcium channel gamma-7 [K04872]
  Cacng8 (117701089): voltage-dependent calcium channel gamma-8 subunit [K04873]
  Ryr2 (117713400): ryanodine receptor 2 [K04962]
  Il6 (117720807): interleukin-6 [K05405]
  Igf1 (117696437): insulin-like growth factor I isoform X1 [K05459]
  Igf1 (143436043): insulin-like growth factor 1 [K05459]
  Lama1 (117693448): laminin subunit alpha-1 [K05637]
  Lama2 (117700968): laminin subunit alpha-2 isoform X1 [K05637]
  Lama2 (143440984): laminin, alpha 1/2 [K05637]
  Actb (117697924): actin, cytoplasmic 1 [K05692]
  Actg1 (117710865): actin, cytoplasmic 2 [K05692]
  Actb (143438064): actin beta/gamma 1 [K05692]
  Itgb1 (117723085): integrin beta-1 [K05719]
  Slc8a3 (117697141): sodium/calcium exchanger 3 [K05849]
  Slc8a2 (117700594): sodium/calcium exchanger 2 [K05849]
  Slc8a1 (117717043): sodium/calcium exchanger 1 isoform X1 [K05849]
  Slc8a3 (143437027): sodium/calcium exchanger 3 isoform X1 [K05849]
  Slc8a2 (143440466): sodium/calcium exchanger 2 isoform X1 [K05849]
  Atp2a2 (117697839): sarcoplasmic/endoplasmic reticulum calcium ATPase 2 [K05853; EC 7.2.2.10]
  Atp2a1 (117705440): sarcoplasmic/endoplasmic reticulum calcium ATPase 1 isoform X1 [K05853; EC 7.2.2.10]
  Atp2a3 (117710680): sarcoplasmic/endoplasmic reticulum calcium ATPase 3 [K05853; EC 7.2.2.10]
  Atp2a2 (143437743): sarcoplasmic/endoplasmic reticulum calcium ATPase 2 [K05853; EC 7.2.2.10]
  Tnnc1 (117705569): troponin C, slow skeletal and cardiac muscles [K05865]
  Dag1 (117693265): dystroglycan 1 [K06265]
  Itga2b (117709947): integrin alpha-IIb [K06476]
  Itga1 (117723779): integrin alpha-1 [K06480]
  Itga2 (117723944): integrin alpha-2 [K06481]
  Itga3 (117710875): integrin alpha-3 isoform X1 [K06482]
  Itga4 (117703740): integrin alpha-4 isoform X1 [K06483]
  Itga5 (117718748): integrin alpha-5 [K06484]
  Itga6 (117703057): integrin alpha-6 isoform X1 [K06485]
  Itgav (117702960): integrin alpha-V isoform X1 [K06487]
  Itgb3 (117710850): integrin beta-3 [K06493]
  Itgb4 (117709978): integrin beta-4 isoform X1 [K06525]
  Itga7 (117696405): integrin alpha-7 isoform X1 [K06583]
  Itga7 (143436396): integrin alpha 7 [K06583]
  Itga8 (117714271): integrin alpha-8 [K06584]
  Itga9 (117693574): integrin alpha-9 [K06585]
  Itga10 (117707106): integrin alpha-10 isoform X1 [K06586]
  Itga11 (117699096): integrin alpha-11 [K06587]
  Itga11 (143439383): integrin alpha 11 [K06587]
  Itgb5 (117717678): integrin beta-5 isoform X1 [K06588]
  Itgb6 (117702325): integrin beta-6 [K06589]
  Itgb7 (117718555): integrin beta-7 [K06590]
  Itgb8 (117697287): integrin beta-8 isoform X1 [K06591]
  Itgb8 (143436667): integrin beta 8 [K06591]
  Prkaa2 (117708512): 5'-AMP-activated protein kinase catalytic subunit alpha-2 isoform X1 [K07198; EC 2.7.11.31]
  Prkaa1 (117723868): 5'-AMP-activated protein kinase catalytic subunit alpha-1 isoform X1 [K07198; EC 2.7.11.31]
  Prkab1 (117698037): 5'-AMP-activated protein kinase subunit beta-1 [K07199]
  Prkab2 (117707094): 5'-AMP-activated protein kinase subunit beta-2 isoform X1 [K07199]
  Prkab1 (143437643): 5'-AMP-activated protein kinase subunit beta-1 [K07199]
  Prkag3 (117705444): 5'-AMP-activated protein kinase subunit gamma-3 isoform X2 [K07200]
  Prkag1 (117719091): 5'-AMP-activated protein kinase subunit gamma-1 isoform X1 [K07200]
  Prkag2 (117720702): 5'-AMP-activated protein kinase subunit gamma-2 isoform X1 [K07200]
  Des (117705775): desmin [K07610]
  Tpm3 (117706699): tropomyosin alpha-3 chain isoform X1 [K09290]
  117701700: angiotensinogen [K09821]
  Agt (117722914): angiotensinogen [K09821]
  Myl2 (117698422): myosin regulatory light chain 2, ventricular/cardiac muscle isoform [K10351]
  Myl2 (143437732): myosin regulatory light chain 2 [K10351]
  Tpm1 (117699066): tropomyosin alpha-1 chain isoform X1 [K10373]
  Tpm2 (117708521): tropomyosin beta chain isoform X1 [K10374]
  Tpm4 (117721483): tropomyosin alpha-4 chain [K10375]
  Tnni3 (117701209): troponin I, cardiac muscle isoform X1 [K12044]
  Tnni3 (143440844): troponin I, cardiac muscle [K12044]
  Tnnt2 (117716130): troponin T, cardiac muscle isoform X1 [K12045]
  Actc1 (117702973): actin, alpha cardiac muscle 1 [K12314]
  Sgcd (117710634): delta-sarcoglycan [K12563]
  Sgcg (117705274): gamma-sarcoglycan [K12564]
  Sgca (117711409): alpha-sarcoglycan [K12565]
  Sgcb (117712750): beta-sarcoglycan [K12566]
  Ttn (117703765): titin isoform X1 [K12567; EC 2.7.11.1]
  Mybpc3 (117703373): myosin-binding protein C, cardiac-type [K12568]
  Emd (117693954): emerin [K12569]
  Lmna (117706623): lamin [K12641]
  Myl3 (117693450): myosin light chain 3 [K12749]
  Cav3 (117715206): caveolin-3 [K12959]
  Nos1 (117697935): nitric oxide synthase, brain isoform X1 [K13240; EC 1.14.13.39]
  Nos1 (143437661): nitric oxide synthase 1 isoform X1 [K13240; EC 1.14.13.39]
  Tgfb1 (117713589): transforming growth factor beta-1 proprotein [K13375]
  Tgfb2 (117716112): transforming growth factor beta-2 proprotein isoform X1 [K13376]
  Tgfb3 (117697375): transforming growth factor beta-3 proprotein [K13377]
  Tgfb3 (143436945): transforming growth factor beta-3 [K13377]
  Edn1 (117713961): endothelin-1 [K16366]
  117705073: myosin-6 [K17751]
  Myh7 (117705089): myosin-7 [K17751]
  Sspn (117715290): sarcospan [K22194]
  Snta1 (117704208): alpha-syntrophin [K24063]
  Sntb1 (117719143): beta-syntrophin [K24064]
  Sntb2 (117723305): beta-syntrophin [K24064]
  Dtna (117719547): dystrobrevin alpha [K26998]
  Sgce (117720750): epsilon-sarcoglycan [K27061]
  Sgcz (117721632): zeta-sarcoglycan [K27062]
